IMP biosynthesis via salvage pathway in Gallaecimonas xiamenensis 3-C-1

Class: Purine metabolism. Proteins placed by automatic annotation (unreviewed entries).

Sub-pathway: IMP from hypoxanthine
Step 1 of 1: hypoxanthine phosphoribosyltransferase (EC 2.4.2.8). Genes: B3C1_09897 (K2ITZ1)
  GMP + diphosphate = guanine + 5-phospho-alpha-D-ribose 1-diphosphate [RHEA:25424]
  IMP + diphosphate = hypoxanthine + 5-phospho-alpha-D-ribose 1-diphosphate [RHEA:17973]

Sub-pathway: IMP from inosine
Step 1 of 1: inosine kinase (EC 2.7.1.73). Genes: gsk (B3C1_16425, K2JUA9)
  guanosine + ATP = GMP + ADP + H(+) [RHEA:27710]
  inosine + ATP = IMP + ADP + H(+) [RHEA:21140]
